Styrene degradation - Salicibibacter halophilus
KEGG pathway sale00643
Organism: Salicibibacter halophilus (Prokaryotes > Bacteria > Bacilli > Salicibibacter)
The steps and any description are KEGG's general ones. This genome's genes are matched to them by orthology.
Class: Metabolism > Xenobiotics biodegradation and metabolism

## Reactions
  Acrylamide => Acrylic acid. Acrylic acid + Ammonia <=> Acrylamide + H2O (R05551, EC 3.5.1.4). Catalysed by amidase: EPH95_13640, EPH95_15160.
  3-Vinylcatechol => 2-Hydroxy-6-oxoocta-2,4,7-trienoate. 3-Vinylcatechol + Oxygen <=> 2-Hydroxy-6-oxoocta-2,4,7-trienoate (R05404, EC 1.13.11.2). Catalysed by catechol 2,3-dioxygenase: EPH95_15075; catechol 2,3-dioxygenase: EPH95_09290.
  2-Phenylacetamide => Phenylacetic acid. 2-Phenylacetamide + H2O <=> Phenylacetic acid + Ammonia (R02540, EC 3.5.1.4). Catalysed by amidase: EPH95_13640, EPH95_15160.

## Compounds on the reference map, across all species
Fumarate; Acetoacetate; (S)-Lactate; Acrylic acid; Homogentisate; 2-Hydroxy-2,4-pentadienoate; Phenylacetaldehyde; Lactoyl-CoA; Propenoyl-CoA; 4-Maleylacetoacetate; 4-Fumarylacetoacetate; Acrylamide; Acrylonitrile; 2-Phenylacetamide; 3-Hydroxyphenylacetate; 2-Hydroxyphenylacetate; Styrene; Styrene-cis-2,3-dihydrodiol; 3-Vinylcatechol; Phenylacetic acid; 2-Hydroxy-6-oxoocta-2,4,7-trienoate; Phenylacetonitrile; (Z)-Phenylacetaldehyde oxime; (S)-2-Phenyloxirane

## Related pathways
  Citrate cycle (TCA cycle); Phenylalanine metabolism; Benzoate degradation; Pyruvate metabolism; Propanoate metabolism
